Gluconeogenesis in Clostridium taeniosporum

Class: Carbohydrate biosynthesis. Proteins placed by automatic annotation (unreviewed entries).

Member: fructose-bisphosphatase (EC 3.1.3.11). Genes: fbp (BGI42_10015, A0A1D7XL32)
  beta-D-fructose 1,6-bisphosphate + H2O = beta-D-fructose 6-phosphate + phosphate [RHEA:11064]
Member: glucose-6-phosphate isomerase (EC 5.3.1.9). Genes: pgi (BGI42_01805, A0A1D7XGQ2)
  alpha-D-glucose 6-phosphate = beta-D-fructose 6-phosphate [RHEA:11816]
Member: triose-phosphate isomerase (EC 5.3.1.1). Genes: tpiA (BGI42_12035, A0A1D7XMB7)
  D-glyceraldehyde 3-phosphate = dihydroxyacetone phosphate [RHEA:18585]
Member: L-serine ammonia-lyase (EC 4.3.1.17). Genes: sdaAB (BGI42_12270, A0A1D7XMA3)
  L-serine = pyruvate + NH4(+) [RHEA:19169]
Member: pyruvate carboxylase (EC 6.4.1.1). Genes: BGI42_07200 (A0A1D7XJN1)
  hydrogencarbonate + pyruvate + ATP = oxaloacetate + ADP + phosphate + H(+) [RHEA:20844]
